One subsystem of AGORA2 Bacteroides gallinarum DSM 18171 JCM 13658, a genome-scale metabolic model of Bacteroides gallinarum DSM 18171 JCM 13658, version 2.01: 8 reactions and 8 genes.

reaction | equation | compartment | EC | gene rule | PMID
5aizc decarboxylase | 5-amino-1-(5-phospho-D-ribosyl)imidazole-4-carboxylate + H+ → 5-amino-1-(5-phospho-D-ribosyl)imidazole + CO2 | cytosol | 4.1.1.21 | (unknown gene and JCM13658_RS19175) or JCM13658_RS19175 | -
5-Nucleotidase (IMP) | H2O + IMP → Inosine + phosphate | cytosol | 3.1.3.5, 3.1.3.99 | JCM13658_RS25810 or JCM13658_RS04875 or JCM13658_RS21500 or JCM13658_RS04870 | -
Purine-Nucleoside Phosphorylase (Inosine) | Inosine + phosphate ⇌ Hypoxanthine + alpha-D-Ribose 1-phosphate | cytosol | 2.4.2.1, 2.4.2.15 | JCM13658_RS18595 or JCM13658_RS08885 | -
Purine-Nucleoside Phosphorylase (Deoxyinosine) | Deoxyinosine + phosphate ⇌ 2-Deoxy-D-ribose 1-phosphate + Hypoxanthine | cytosol | 2.4.2.1, 2.4.2.4 | JCM13658_RS18595 or JCM13658_RS08885 | -
Purine-Nucleoside Phosphorylase (Deoxyadenosine) | 2-deoxyadenosine + phosphate ⇌ 2-Deoxy-D-ribose 1-phosphate + Adenine | cytosol | 2.4.2.1 | JCM13658_RS08885 or JCM13658_RS18595 | -
Purine-Nucleoside Phosphorylase (Deoxyguanosine) | Deoxyguanosine + phosphate ⇌ 2-Deoxy-D-ribose 1-phosphate + Guanine | cytosol | 2.4.2.1, 2.4.2.4 | JCM13658_RS08885 or JCM13658_RS18595 | -
Purine-Nucleoside Phosphorylase (Guanosine) | Guanosine + phosphate ⇌ Guanine + alpha-D-Ribose 1-phosphate | cytosol | 2.4.2.1, 2.4.2.15 | JCM13658_RS08885 or JCM13658_RS18595 | -
Xanthine phosphoribosyltransferase, reversible | Diphosphate + Xanthosine 5-phosphate ⇌ 5-Phospho-alpha-D-ribose 1-diphosphate + Xanthine | cytosol | 2.4.2.22, 2.4.2.8 | JCM13658_RS03250 | -

Subsystem: Purine catabolism